Pathway: Pentose phosphate pathway - Beijerinckia indica
KEGG pathway bid00030
Organism: Beijerinckia indica (Prokaryotes > Bacteria > Alphaproteobacteria > Beijerinckia)
Genes are placed on KEGG's reference pathway by orthology. The organism may not use every step.
Class: Metabolism > Carbohydrate metabolism

The pentose phosphate pathway is a process of glucose turnover that produces NADPH as reducing equivalents and pentoses as essential parts of nucleotides. There are two different phases in the pathway. One is irreversible oxidative phase in which glucose-6P is converted to ribulose-5P by oxidative decarboxylation, and NADPH is generated. The other is reversible non-oxidative phase in which phosphorylated sugars are interconverted to generate xylulose-5P, ribulose-5P, and ribose-5P. Phosphoribosyl pyrophosphate (PRPP) formed from ribose-5P is an activated compound used in the biosynthesis of histidine and purine/pyrimidine nucleotides. This pathway map also shows the Entner-Doudoroff pathway where 6-P-gluconate is dehydrated and then cleaved into pyruvate and glyceraldehyde-3P.

Pentose phosphate pathway (Pentose phosphate cycle) (module M00004, complete in this genome):
(1) beta-D-Glucose 6-phosphate => D-Glucono-1,5-lactone 6-phosphate. beta-D-Glucose 6-phosphate + NADP+ <=> D-Glucono-1,5-lactone 6-phosphate + NADPH + H+ (R02736, EC 1.1.1.363, 1.1.1.49). Catalysed by glucose-6-phosphate 1-dehydrogenase: Bind_0458, Bind_2867. Alternatively: beta-D-Glucose 6-phosphate + NAD+ <=> D-Glucono-1,5-lactone 6-phosphate + NADH + H+ (R10907, EC 1.1.1.363). Catalysed by glucose-6-phosphate 1-dehydrogenase: Bind_0458, Bind_2867.
(2) D-Glucono-1,5-lactone 6-phosphate => 6-Phospho-D-gluconate. D-Glucono-1,5-lactone 6-phosphate + H2O <=> 6-Phospho-D-gluconate (R02035, EC 3.1.1.31). Catalysed by 6-phosphogluconolactonase: Bind_0456; 6-phosphogluconolactonase: Bind_0259, Bind_2543.
(3) 6-Phospho-D-gluconate => D-Ribulose 5-phosphate. 6-Phospho-D-gluconate + NADP+ <=> D-Ribulose 5-phosphate + CO2 + NADPH + H+ (R01528, EC 1.1.1.44). Catalysed by 6-phosphogluconate dehydrogenase: Bind_0459. Alternatively: 6-Phospho-D-gluconate + NAD+ <=> D-Ribulose 5-phosphate + CO2 + NADH + H+ (R10221, EC 1.1.1.343). Catalysed by 6-phosphogluconate dehydrogenase: Bind_0459.
(4) D-Ribulose 5-phosphate <=> D-Xylulose 5-phosphate (R01529, EC 5.1.3.1). Catalysed by ribulose-phosphate 3-epimerase: Bind_1024.
(5) From the product of step 3: D-Ribulose 5-phosphate <=> D-Ribose 5-phosphate. D-Ribose 5-phosphate <=> D-Ribulose 5-phosphate (R01056, EC 5.3.1.6). Catalysed by ribose 5-phosphate isomerase A: Bind_0879.
(6) D-Ribose 5-phosphate + D-Xylulose 5-phosphate <=> Sedoheptulose 7-phosphate + D-Glyceraldehyde 3-phosphate. Sedoheptulose 7-phosphate + D-Glyceraldehyde 3-phosphate <=> D-Ribose 5-phosphate + D-Xylulose 5-phosphate (R01641, EC 2.2.1.1). Catalysed by transketolase: Bind_0460, Bind_3805.
(7) Sedoheptulose 7-phosphate + D-Glyceraldehyde 3-phosphate <=> D-Erythrose 4-phosphate + D-Fructose 6-phosphate (R08575, EC 2.2.1.2). Catalysed by transaldolase: Bind_3234, Bind_3806.
(8) D-Erythrose 4-phosphate + D-Xylulose 5-phosphate <=> D-Fructose 6-phosphate + D-Glyceraldehyde 3-phosphate. D-Fructose 6-phosphate + D-Glyceraldehyde 3-phosphate <=> D-Erythrose 4-phosphate + D-Xylulose 5-phosphate (R01067, EC 2.2.1.1). Catalysed by transketolase: Bind_0460, Bind_3805.
(9) D-Fructose 6-phosphate <=> alpha-D-Glucose 6-phosphate. alpha-D-Glucose 6-phosphate <=> D-Fructose 6-phosphate (R13199, EC 5.3.1.9). Catalysed by glucose-6-phosphate isomerase: Bind_2735.
(10) alpha-D-Glucose 6-phosphate <=> beta-D-Glucose 6-phosphate (R02739, EC 5.3.1.9). Catalysed by glucose-6-phosphate isomerase: Bind_2735.

Entner-Doudoroff pathway, glucose-6P => glyceraldehyde-3P + pyruvate (module M00008, complete in this genome):
(1) beta-D-Glucose 6-phosphate => D-Glucono-1,5-lactone 6-phosphate. Reaction R02736 (Bind_0458, Bind_2867), as in step 1 of module M00004.
(2) D-Glucono-1,5-lactone 6-phosphate => 6-Phospho-D-gluconate. Reaction R02035 (Bind_0456, Bind_0259, Bind_2543), as in step 2 of module M00004.
(3) 6-Phospho-D-gluconate => 2-Dehydro-3-deoxy-6-phospho-D-gluconate. 6-Phospho-D-gluconate <=> 2-Dehydro-3-deoxy-6-phospho-D-gluconate + H2O (R02036, EC 4.2.1.12). Catalysed by phosphogluconate dehydratase: Bind_2868.
(4) 2-Dehydro-3-deoxy-6-phospho-D-gluconate <=> D-Glyceraldehyde 3-phosphate + Pyruvate (R05605, EC 4.1.2.14). Catalysed by 2-dehydro-3-deoxyphosphogluconate aldolase / (4S)-4-hydroxy-2-oxoglutarate aldolase: Bind_0629, Bind_2869.

Further reactions:
* D-Fructose 1,6-bisphosphate <=> D-Glyceraldehyde 3-phosphate. D-Fructose 1,6-bisphosphate <=> Glycerone phosphate + D-Glyceraldehyde 3-phosphate (R01068, EC 4.1.2.13). Catalysed by fructose-bisphosphate aldolase, class I: Bind_3466.
* D-Ribose 5-phosphate <=> 5-Phospho-alpha-D-ribose 1-diphosphate. ATP + D-Ribose 5-phosphate <=> AMP + 5-Phospho-alpha-D-ribose 1-diphosphate (R01049, EC 2.7.6.1). Catalysed by ribose-phosphate pyrophosphokinase: Bind_1709.
* 2-Dehydro-3-deoxy-D-gluconate => 2-Dehydro-3-deoxy-6-phospho-D-gluconate. ATP + 2-Dehydro-3-deoxy-D-gluconate <=> ADP + 2-Dehydro-3-deoxy-6-phospho-D-gluconate (R01541, EC 2.7.1.45). Catalysed by 2-dehydro-3-deoxygluconokinase: Bind_2876.
* D-Xylulose 5-phosphate => D-Glyceraldehyde 3-phosphate. D-Xylulose 5-phosphate + Orthophosphate <=> Acetyl phosphate + D-Glyceraldehyde 3-phosphate + H2O (R01621, EC 4.1.2.9). Catalysed by xylulose-5-phosphate/fructose-6-phosphate phosphoketolase: Bind_2204.
* D-Glyceraldehyde 3-phosphate => 3-Phospho-D-glycerate. D-Glyceraldehyde 3-phosphate + NADP+ + H2O <=> 3-Phospho-D-glycerate + NADPH + H+ (R01058, EC 1.2.1.9). Catalysed by glyceraldehyde-3-phosphate dehydrogenase (NADP+): Bind_2859.
* D-Fructose 1,6-bisphosphate => D-Fructose 6-phosphate. D-Fructose 1,6-bisphosphate + H2O <=> D-Fructose 6-phosphate + Orthophosphate (R00762, EC 3.1.3.11). Catalysed by fructose-1,6-bisphosphatase II / sedoheptulose-1,7-bisphosphatase: Bind_1388.
* alpha-D-Glucose 6-phosphate <=> beta-D-Fructose 6-phosphate (R02740, EC 5.3.1.9). Catalysed by glucose-6-phosphate isomerase: Bind_2735.
* D-Gluconic acid => 6-Phospho-D-gluconate. ATP + D-Gluconic acid <=> ADP + 6-Phospho-D-gluconate (R01737, EC 2.7.1.12). Catalysed by gluconokinase: Bind_0625, Bind_3045.
* D-Glycerate => 2-Phospho-D-glycerate. D-Glycerate + ATP <=> 2-Phospho-D-glycerate + ADP (R08572, EC 2.7.1.165). Catalysed by glycerate 2-kinase: Bind_1721, Bind_2209.
* D-Glucono-1,5-lactone => D-Gluconic acid. D-Glucono-1,5-lactone + H2O <=> D-Gluconic acid (R01519, EC 3.1.1.17). Catalysed by gluconolactonase: Bind_3069.
* alpha-D-Ribose 1-phosphate <=> D-Ribose 5-phosphate (R01057, EC 5.4.2.2). Catalysed by phosphomannomutase / phosphoglucomutase: Bind_3580.

Compounds on the reference map, across all species:
Pyruvate; D-Glucose; D-Fructose 6-phosphate; D-Ribose 5-phosphate; D-Glyceraldehyde 3-phosphate; 5-Phospho-alpha-D-ribose 1-diphosphate; D-Ribose; 3-Phospho-D-glycerate; D-Glucono-1,5-lactone; D-Ribulose 5-phosphate; 2-Dehydro-3-deoxy-D-gluconate; beta-D-Glucose; D-Xylulose 5-phosphate; D-Gluconic acid; D-Glycerate; D-Erythrose 4-phosphate; 6-Phospho-D-gluconate; D-Fructose 1,6-bisphosphate; D-Glyceraldehyde; alpha-D-Ribose 1-phosphate; 2-Phospho-D-glycerate; alpha-D-Glucose 6-phosphate; 2-Deoxy-D-ribose 1-phosphate; 2-Deoxy-D-ribose 5-phosphate; D-Ribose 1,5-bisphosphate; beta-D-Glucose 6-phosphate; D-Ribulose 1,5-bisphosphate; 6-Phospho-2-dehydro-D-gluconate; D-Glucono-1,5-lactone 6-phosphate; Deoxyribose; Sedoheptulose; 2-Amino-2-deoxy-D-gluconate; 2-Dehydro-3-deoxy-6-phospho-D-gluconate; Sedoheptulose 7-phosphate; D-arabino-Hex-3-ulose 6-phosphate; 2-Keto-D-gluconic acid; D-Glucosaminate-6-phosphate

Modules complete in this genome:
* Pentose phosphate pathway (Pentose phosphate cycle) (M00004)
* PRPP biosynthesis, ribose-5P => PRPP (M00005)
* Pentose phosphate pathway, oxidative phase, glucose-6P => ribulose-5P (M00006)
* Pentose phosphate pathway, non-oxidative phase, fructose-6P => ribose-5P (M00007)
* Entner-Doudoroff pathway, glucose-6P => glyceraldehyde-3P + pyruvate (M00008)

Related pathways:
* Glycolysis / Gluconeogenesis; Pentose and glucuronate interconversions; Galactose metabolism; Purine metabolism; Pyrimidine metabolism; Histidine metabolism; Glyoxylate and dicarboxylate metabolism; Vitamin B6 metabolism
